Organism: Hyaloscypha bicolor E. Proteins placed by automatic annotation (unreviewed entries).

Member: deoxyhypusine monooxygenase (EC 1.14.99.29). Genes: LIA1 (K444DRAFT_610745, A0A2J6TI78)
  [eIF5A protein]-deoxyhypusine + AH2 + O2 = [eIF5A protein]-hypusine + A + H2O [RHEA:14101]

Pathway: eIF5A hypusination (protein modification) in Hyaloscypha bicolor E.
